Cysteine and methionine metabolism - Microbacterium elymi
KEGG pathway mely00270
Organism: Microbacterium elymi (Prokaryotes > Bacteria > Actinomycetota > Microbacterium)
The steps and any description are KEGG's general ones. This genome's genes are matched to them by orthology.
Only part of this genome's gene assignments is listed here.
Class: Metabolism > Amino acid metabolism

Cysteine and methionine are sulfur-containing amino acids. Cysteine is synthesized from serine through different pathways in different organism groups. In bacteria and plants, cysteine is converted from serine (via acetylserine) by transfer of hydrogen sulfide. In animals, methionine-derived homocysteine is used as sulfur source and its condensation product with serine (cystathionine) is converted to cysteine. Cysteine is metabolized to pyruvate in multiple routes. Methionine is an essential amino acid, which animals cannot synthesize. In bacteria and plants, methionine is synthesized from aspartate. S-Adenosylmethionine (SAM), synthesized from methionine and ATP, is a methyl group donor in many important transfer reactions including DNA methylation for regulation of gene expression. SAM may also be used to regenerate methionine in the methionine salvage pathway.

Reactions
  L-Aspartate 4-semialdehyde <=> L-Homoserine. L-Homoserine + NAD+ <=> L-Aspartate 4-semialdehyde + NADH + H+ (R01773, EC 1.1.1.3). Catalysed by homoserine dehydrogenase: L2X98_20580.
  L-Aspartate 4-semialdehyde <=> L-Homoserine. L-Homoserine + NADP+ <=> L-Aspartate 4-semialdehyde + NADPH + H+ (R01775, EC 1.1.1.3). Catalysed by homoserine dehydrogenase: L2X98_20580.
  L-Cystathionine => L-Homocysteine. L-Cystathionine + H2O <=> L-Homocysteine + Ammonia + Pyruvate (R01286, EC 4.4.1.13). Catalysed by cysteine-S-conjugate beta-lyase: L2X98_34055.
  L-Homocysteine => L-Methionine. 5-Methyltetrahydropteroyltri-L-glutamate + L-Homocysteine <=> Tetrahydropteroyltri-L-glutamate + L-Methionine (R04405, EC 2.1.1.14). Catalysed by 5-methyltetrahydropteroyltriglutamate--homocysteine methyltransferase: L2X98_24390.
  S-Adenosyl-L-methionine => S-Adenosyl-L-homocysteine. S-Adenosyl-L-methionine + DNA cytosine <=> S-Adenosyl-L-homocysteine + 5-Methylcytosine in DNA (R04858, EC 2.1.1.37). Catalysed by DNA (cytosine-5)-methyltransferase 1: L2X98_26175.
  Methanethiol => L-Methionine. O-Acetyl-L-homoserine + Methanethiol <=> L-Methionine + Acetate (R00651, EC 2.5.1.49). Catalysed by O-acetylhomoserine (thiol)-lyase: L2X98_20250.
  O-Acetyl-L-homoserine => L-Homocysteine. O-Acetyl-L-homoserine + Hydrogen sulfide <=> L-Homocysteine + Acetate (R01287, EC 2.5.1.49). Catalysed by O-acetylhomoserine (thiol)-lyase: L2X98_20250.
  O-Acetyl-L-homoserine => L-Homocysteine. O-Acetyl-L-homoserine + Thiosulfate + Thioredoxin + H+ <=> L-Homocysteine + Sulfite + Thioredoxin disulfide + Acetate (R02026). Catalysed by O-acetylhomoserine (thiol)-lyase: L2X98_20250.
  L-Cysteine <=> Pyruvate. L-Cysteine + H2O <=> Hydrogen sulfide + Pyruvate + Ammonia (R00782, EC 4.4.1.13). Catalysed by cysteine-S-conjugate beta-lyase: L2X98_34055.
  L-Cystine => Thiocysteine. L-Cystine + H2O <=> Pyruvate + Ammonia + Thiocysteine (R02408, EC 4.4.1.13). Catalysed by cysteine-S-conjugate beta-lyase: L2X98_34055.
